Lateral root development

Organism: Olea europaea
Source: Plant Reactome R-OEU-9030693; GO: lateral root development (GO:0048527)

Inferred computationally, by protein orthology, from the curated rice pathway; names of forms and residue numbers follow that pathway's proteins.

Parent pathway: Root structure development
Child pathways:
- Lateral root initiation (followed by: Lateral root emergence)
- Lateral root emergence

Members (sub-pathways included) (14): OE9A004207, OE9A013272, OE9A015225, OE9A017996, OE9A023010, OE9A043912, OE9A058969, OE9A061933, OE9A063265, OE9A063949, OE9A065888, OE9A071563, OE9A084647, OE9A119268